EMBL GEMs Ottowia thiooxydans DSM 14619: genome-scale metabolic model of Ottowia thiooxydans DSM 14619
Built automatically with CarveMe from the RefSeq genome (Machado et al. 2018, PMID 30192979).

The model has 1883 reactions, 1353 metabolites and 1056 genes. Metabolites by compartment: cytosol 956, periplasm 236, extracellular space 161.
The model file names no subsystems; reactions are grouped by the subsystem or pathway that their identifiers have in BiGG, VMH, KEGG or MetaCyc, so a group may be only a fragment of its pathway.

Subsystems (reactions, genes):
- Glycerophospholipid metabolism: 184, 25
- Exchange and demand reactions: 161, 0
- Transport, Inner Membrane: 155, 108
- Cofactor and Prosthetic Group Biosynthesis: 144, 137
- Cell Envelope Biosynthesis: 120, 48
- Alternate Carbon Metabolism: 86, 103
- Transport, Outer Membrane Porin: 86, 7
- Nucleotide Salvage Pathway: 83, 58
- Transport: 57, 59
- Membrane Lipid Metabolism: 54, 47
- Arginine and proline metabolism: 38, 45
- Lipopolysaccharide Biosynthesis / Recycling: 38, 27
- Inorganic Ion Transport and Metabolism: 38, 32
- Murein Recycling: 30, 21
- Oxidative Phosphorylation: 28, 44
- Purine and Pyrimidine Biosynthesis: 25, 28
- PHAs Metabolism: 24, 2
- Transport, extracellular: 23, 14
- Aromatic Compounds Degradation, B Ketoadipate pathway: 22, 20
- Reactions with no subsystem: 22, 18
- Transport, Outer Membrane: 20, 10
- Tyrosine, Tryptophan, and Phenylalanine Metabolism: 20, 29
- Valine, leucine, and isoleucine metabolism: 19, 26
- Aromatic Compounds Degradation, Toluene Pathway: 18, 11
- Glycolysis / Gluconeogenesis: 17, 17
- Lysine metabolism: 16, 10
- Methionine Metabolism: 16, 16
- Cysteine Metabolism: 14, 16
- Murein Biosynthesis: 13, 9
- Citric Acid Cycle: 13, 28
- Threonine and Lysine Metabolism: 13, 22
- Aromatic Compound degradation: 13, 8
- Pyruvate metabolism: 11, 18
- Histidine metabolism: 11, 13
- Membrane Metabolism: 11, 2
- Folate Metabolism: 11, 14
- Alanine and Aspartate Metabolism: 10, 13
- Carbohydrates and related molecules: 10, 7
- Glycine and Serine Metabolism: 9, 13
- 4 hydroxyphenylacetate catabolism: 7, 8
- Nitrogen metabolism: 7, 7
- Pentose phosphate pathway: 7, 6
- Anaplerotic Reactions: 7, 8
- Tyrosine metabolism: 6, 8
- Lipids: 6, 5
- Vitamins and Cofactor Biosynthesis: 6, 5
- Fatty acid activation: 6, 6
- Putative Transporters: 5, 1
- Valine, leucine and isoleucine degradation: 5, 5
- Central Metabolism: 5, 6
- Glutamate metabolism: 5, 8
- Butanoate metabolism: 4, 5
- Sulfur metabolism: 4, 6
- Methylglyoxal Metabolism: 4, 3
- Energy Metabolism: 4, 3
- NAD Metabolism: 4, 4
- Aromatic Acid Breakdown: 3, 3
- Fatty Acid Degradation: 3, 8
- Propanoate metabolism: 3, 7
- Nucleotides and nucleic acids: 3, 0
- Other Amino Acid Metabolism: 3, 5
- Membrane bioenergetics: 3, 3
- Pyrimidine catabolism: 3, 1
- Phosphate and sulfur: 3, 1
- Amino acids and related molecules: 3, 1
- Glycine, serine, alanine, and threonine metabolism: 3, 3
- Purine synthesis: 2, 1
- TCA cycle: 2, 2
- Glycine, serine and threonine metabolism: 2, 4
- Alternate Carbon and Nitrogen source, Amines and Polyamines Metabolism: 2, 4
- Transport, ABC system: 2, 5
- Nucleotides: 2, 1
- cyanophycin metabolism: 2, 1
- Pyrimidine metabolism: 2, 2
- Purine metabolism: 2, 0
- Folate biosynthesis: 2, 1
- Riboflavin metabolism: 2, 2
- Fructose and mannose metabolism: 2, 2
- Glyoxylate and dicarboxylate metabolism: 2, 7
- Glyoxylate Metabolism: 2, 3
- Glutathione metabolism: 2, 3
- Biomass and maintenance functions: 2, 4
- Amino Acid Metabolism: 2, 4
- Gluconeogenesis: 2, 1
- Respiration: 2, 2
- 1 2 Propanediol Catabolism: 1, 0
- Ubiquinone and other terpenoid-quinone biosynthesis: 1, 0
- Benzoate degradation: 1, 2
- Urea cycle and metabolism of amino groups: 1, 2
- Pentose and glucuronate interconversions: 1, 1
- Aminosugars metabolism: 1, 0
- Transport of unknown mechanism: 1, 0
- Coenzymes and prosthetic groups: 1, 1
- Purine metabolism (De novo): 1, 2
- IMP Biosynthesis: 1, 2
- Redox Metabolism: 1, 2
- Ubiquinone Biosynthesis: 1, 1
- Cellulose Metabolism: 1, 0
- UTP/CTP de novo Synthesis: 1, 0
- Phenylacetyl-CoA pathway: 1, 4
- Fatty Acid Metabolism: 1, 0
- Methane metabolism: 1, 4
- Glycerolipid metabolism: 1, 3
- Calvin cycle/Pentose phosphate pathway: 1, 1
- Terpenoid backbone biosynthesis: 1, 2
- Citrate cycle (TCA cycle): 1, 1
- Channel-type facilitator: 1, 3
- Nucleotide Metabolism: 1, 1
- Polyprenyl Metabolism: 1, 1
- Inositol phosphate metabolism: 1, 0
- Respiratory chain: 1, 1
- Other: 1, 0
- Photorespiration/Glyoxylate Degredation: 1, 1
- Phenylalanine metabolism: 1, 5
- Vitamin B6 metabolism: 1, 2
- Pyridoxine Metabolism: 1, 1
- Alternate Carbon source: 1, 0
- Glycogen and sucrose metabolism: 1, 1
- Alanine, aspartate and glutamate metabolism: 1, 1
- Oxidoreduction of electron transfer metabolites: 1, 1
- SUCC transport: 1, 1
- Cofactor and Prosthetic Group Metabolism: 1, 5
- ATP-driven transport: 1, 8
- Tryptophan metabolism: 1, 3
- UREA CYCLE: 1, 7

Biomass reaction Biomass reaction: 0.000215957 10-Formyltetrahydrofolate + 0.497466 L-Alanine + 0.000215957 S-Adenosyl-L-methionine + 0.286451 L-Arginine + 0.233442 L-Asparagine + 0.233442 L-Aspartate + 52.4155 ATP + 0.00504062 Calcium + 0.00504062 Chloride + 0.000557809 Coenzyme A + 9.68419e-05 Co2+ + 0.129292 CTP + 0.000686609 Cu2+ + 0.0886878 L-Cysteine + 0.0253397 DATP + 0.0261638 DCTP + 0.0261638 DGTP + 0.0253397 DTTP + 0.000215957 Flavin adenine dinucleotide oxidized + 0.00650293 Fe2+ + 0.00756142 Fe3+ + 0.254849 L-Glutamine + 0.254849 L-Glutamate + 0.59329 Glycine + 0.208303 GTP + 47.0666 H2O + 0.0917461 L-Histidine + 0.281354 L-Isoleucine + 0.189029 Potassium + 0.436303 L-Leucine + 0.332324 L-Lysine + 0.148832 L-Methionine + 0.00840103 Magnesium + 0.000215957 5,10-Methylenetetrahydrofolate + 0.000669178 Mn2+ + 9.68419e-05 Menaquinol 8 + 0.00177318 Nicotinamide adenine dinucleotide + 0.000432883 Nicotinamide adenine dinucleotide phosphate + 0.179414 L-Phenylalanine + 0.214074 L-Proline + 0.000215957 Pyridoxal 5'-phosphate + 0.000215957 Riboflavin + 0.208977 L-Serine + 0.004201 Sulfate + 0.000215957 5,6,7,8-Tetrahydrofolate + 0.000215957 Thiamine diphosphate + 0.245675 L-Threonine + 0.0550478 L-Tryptophan + 0.133541 L-Tyrosine + 0.0968419 Undecaprenyl-diphospho-N-acetylmuramoyl-(N-acetylglucosamine)-L-ala-D-glu-meso-2,6-diaminopimeloyl-D-ala-D-ala + 0.139553 UTP + 0.409798 L-Valine + 0.000330231 Zinc => 52.2462 ADP + 52.2462 H+ + 52.242 Phosphate + 0.749462 Diphosphate